Pathway: Terpenoid backbone biosynthesis - Rhodobacter xanthinilyticus
KEGG pathway rhp00900
Organism: Rhodobacter xanthinilyticus (Prokaryotes > Bacteria > Alphaproteobacteria > Rhodobacter)
The steps and any description are KEGG's general ones. This genome's genes are matched to them by orthology.
Class: Metabolism > Metabolism of terpenoids and polyketides

Terpenoids, also known as isoprenoids, are a large class of natural products consisting of isoprene (C5) units. There are two biosynthetic pathways, the mevalonate pathway and the non-mevalonate pathway or the MEP/DOXP pathway, for the terpenoid building blocks: isopentenyl diphosphate (IPP) and dimethylallyl diphosphate (DMAPP). The action of prenyltransferases then generates higher-order building blocks: geranyl diphosphate (GPP), farsenyl diphosphate (FPP), and geranylgeranyl diphosphate (GGPP), which are the precursors of monoterpenoids (C10), sesquiterpenoids (C15), and diterpenoids (C20), respectively. Condensation of these building blocks gives rise to the precursors of sterols (C30) and carotenoids (C40). The MEP/DOXP pathway is absent in higher animals and fungi, but in green plants the MEP/DOXP and mevalonate pathways co-exist in separate cellular compartments. The MEP/DOXP pathway, operating in the plastids, is responsible for the formation of essential oil monoterpenes and linalyl acetate, some sesquiterpenes, diterpenes, and carotenoids and phytol. The mevalonate pathway, operating in the cytosol, gives rise to triterpenes, sterols, and most sesquiterpenes.

C5 isoprenoid biosynthesis, non-mevalonate pathway (module M00096, complete in this genome):
(1) D-Glyceraldehyde 3-phosphate + Pyruvate <=> 1-Deoxy-D-xylulose 5-phosphate. Pyruvate + D-Glyceraldehyde 3-phosphate <=> 1-Deoxy-D-xylulose 5-phosphate + CO2 (R05636, EC 2.2.1.7). Catalysed by 1-deoxy-D-xylulose-5-phosphate synthase: LPB142_14400.
(2) 1-Deoxy-D-xylulose 5-phosphate => 2-C-Methyl-D-erythritol 4-phosphate. 2-C-Methyl-D-erythritol 4-phosphate + NADP+ <=> 1-Deoxy-D-xylulose 5-phosphate + NADPH + H+ (R05688, EC 1.1.1.267). Catalysed by 1-deoxy-D-xylulose-5-phosphate reductoisomerase: LPB142_08905.
(3) 2-C-Methyl-D-erythritol 4-phosphate => 4-(Cytidine 5'-diphospho)-2-C-methyl-D-erythritol. 2-C-Methyl-D-erythritol 4-phosphate + CTP <=> 4-(Cytidine 5'-diphospho)-2-C-methyl-D-erythritol + Diphosphate (R05633, EC 2.7.7.60). Catalysed by 2-C-methyl-D-erythritol 4-phosphate cytidylyltransferase / 2-C-methyl-D-erythritol 2,4-cyclodiphosphate synthase: LPB142_09555.
(4) 4-(Cytidine 5'-diphospho)-2-C-methyl-D-erythritol => 2-Phospho-4-(cytidine 5'-diphospho)-2-C-methyl-D-erythritol. 4-(Cytidine 5'-diphospho)-2-C-methyl-D-erythritol + ATP <=> 2-Phospho-4-(cytidine 5'-diphospho)-2-C-methyl-D-erythritol + ADP (R05634, EC 2.7.1.148). Catalysed by 4-diphosphocytidyl-2-C-methyl-D-erythritol kinase: LPB142_02875.
(5) 2-Phospho-4-(cytidine 5'-diphospho)-2-C-methyl-D-erythritol => 2-C-Methyl-D-erythritol 2,4-cyclodiphosphate. 2-Phospho-4-(cytidine 5'-diphospho)-2-C-methyl-D-erythritol <=> 2-C-Methyl-D-erythritol 2,4-cyclodiphosphate + CMP (R05637, EC 4.6.1.12). Catalysed by 2-C-methyl-D-erythritol 4-phosphate cytidylyltransferase / 2-C-methyl-D-erythritol 2,4-cyclodiphosphate synthase: LPB142_09555.
(6) 2-C-Methyl-D-erythritol 2,4-cyclodiphosphate => 1-Hydroxy-2-methyl-2-butenyl 4-diphosphate. 2-C-Methyl-D-erythritol 2,4-cyclodiphosphate + 2 Reduced ferredoxin <=> 1-Hydroxy-2-methyl-2-butenyl 4-diphosphate + H2O + 2 Oxidized ferredoxin (R08689, EC 1.17.7.1). Catalysed by (E)-4-hydroxy-3-methylbut-2-enyl-diphosphate synthase: LPB142_10685. Alternatively: 1-Hydroxy-2-methyl-2-butenyl 4-diphosphate + H2O + Oxidized flavodoxin <=> 2-C-Methyl-D-erythritol 2,4-cyclodiphosphate + Reduced flavodoxin (R10859, EC 1.17.7.3). Catalysed by (E)-4-hydroxy-3-methylbut-2-enyl-diphosphate synthase: LPB142_10685.
(7) 1-Hydroxy-2-methyl-2-butenyl 4-diphosphate => Isopentenyl diphosphate. 1-Hydroxy-2-methyl-2-butenyl 4-diphosphate + 2 Reduced ferredoxin + 2 H+ <=> Isopentenyl diphosphate + 2 Oxidized ferredoxin + H2O (R05884, EC 1.17.7.4). Catalysed by 4-hydroxy-3-methylbut-2-en-1-yl diphosphate reductase: LPB142_14160.
(8) Isopentenyl diphosphate <=> Dimethylallyl diphosphate (R01123, EC 5.3.3.2). Catalysed by isopentenyl-diphosphate Delta-isomerase: LPB142_00430.

C10-C20 isoprenoid biosynthesis, bacteria (module M00364, complete in this genome):
(1) Dimethylallyl diphosphate + Isopentenyl diphosphate => Geranyl diphosphate. Dimethylallyl diphosphate + Isopentenyl diphosphate <=> Diphosphate + Geranyl diphosphate (R01658, EC 2.5.1.1). Catalysed by farnesyl diphosphate synthase: LPB142_14395.
(2) Geranyl diphosphate + Isopentenyl diphosphate => trans,trans-Farnesyl diphosphate. Geranyl diphosphate + Isopentenyl diphosphate <=> Diphosphate + trans,trans-Farnesyl diphosphate (R02003, EC 2.5.1.10). Catalysed by farnesyl diphosphate synthase: LPB142_14395.
(3) trans,trans-Farnesyl diphosphate + Isopentenyl diphosphate => Geranylgeranyl diphosphate. Reaction R02061. No gene is listed for this step.

Further reactions:
Acetyl-CoA <=> Acetoacetyl-CoA. 2 Acetyl-CoA <=> CoA + Acetoacetyl-CoA (R00238, EC 2.3.1.9). Catalysed by acetyl-CoA C-acetyltransferase: LPB142_02910, LPB142_03755, LPB142_09745, LPB142_14335.
1-Hydroxy-2-methyl-2-butenyl 4-diphosphate => Dimethylallyl diphosphate. Dimethylallyl diphosphate + 2 Oxidized ferredoxin + H2O <=> 1-Hydroxy-2-methyl-2-butenyl 4-diphosphate + 2 Reduced ferredoxin + 2 H+ (R08210, EC 1.17.7.4). Catalysed by 4-hydroxy-3-methylbut-2-en-1-yl diphosphate reductase: LPB142_14160.
trans,trans-Farnesyl diphosphate => di-trans,poly-cis-Undecaprenyl diphosphate. trans,trans-Farnesyl diphosphate + 8 Isopentenyl diphosphate <=> di-trans,poly-cis-Undecaprenyl diphosphate + 8 Diphosphate (R06447, EC 2.5.1.31). Catalysed by undecaprenyl diphosphate synthase: LPB142_08895.
trans,trans-Farnesyl diphosphate => all-trans-Octaprenyl diphosphate. trans,trans-Farnesyl diphosphate + 5 Isopentenyl diphosphate <=> all-trans-Octaprenyl diphosphate + 5 Diphosphate (R09248, EC 2.5.1.90). Catalysed by octaprenyl-diphosphate synthase: LPB142_02880.

Compounds on the reference map, across all species:
Pyruvate; Acetyl-CoA; D-Glyceraldehyde 3-phosphate; Isopentenyl diphosphate; Dimethylallyl diphosphate; Acetoacetyl-CoA; Geranyl diphosphate; Geranylgeranyl diphosphate; (S)-3-Hydroxy-3-methylglutaryl-CoA; (R)-Mevalonate; trans,trans-Farnesyl diphosphate; (R)-5-Phosphomevalonate; (2E,6E)-Farnesol; (R)-5-Diphosphomevalonate; all-trans-Hexaprenyl diphosphate; cis-1,4-Polyisoprene; 2-trans,6-trans-Farnesal; all-trans-Nonaprenyl diphosphate; all-trans-Octaprenyl diphosphate; all-trans-Heptaprenyl diphosphate; Protein C-terminal S-farnesyl-L-cysteine; di-trans,poly-cis-Undecaprenyl diphosphate; Protein C-terminal S-farnesyl-L-cysteine methyl ester; Phytyl diphosphate; ditrans,polycis-Polyprenyl diphosphate; Polyprenol; 2-C-Methyl-D-erythritol 4-phosphate; 4-(Cytidine 5'-diphospho)-2-C-methyl-D-erythritol; 2-Phospho-4-(cytidine 5'-diphospho)-2-C-methyl-D-erythritol; 1-Deoxy-D-xylulose 5-phosphate; 2-C-Methyl-D-erythritol 2,4-cyclodiphosphate; 1-Hydroxy-2-methyl-2-butenyl 4-diphosphate; Isoprene; 2-cis,6-trans-Farnesyl diphosphate; all-trans-Decaprenyl diphosphate; trans,octacis-Decaprenyl diphosphate; Farnesylcysteine; 2-cis,6-cis-Farnesyl diphosphate; tritrans,heptacis-Undecaprenyl diphosphate; trans,polycis-Polyprenyl diphosphate; S-Farnesyl protein; trans,trans-Farnesyl phosphate; Isopentenyl phosphate; (R)-Mevalonate 3-phosphate; (R)-Mevalonate 3,5-bisphosphate; trans-Anhydromevalonate 5-phosphate

Modules complete in this genome:
C10-C20 isoprenoid biosynthesis, bacteria (M00364)
C5 isoprenoid biosynthesis, non-mevalonate pathway (M00096)

Related pathways:
Glycolysis / Gluconeogenesis; Ubiquinone and other terpenoid-quinone biosynthesis; Cysteine and methionine metabolism; Carotenoid biosynthesis
